A KEGG organism pathway
Organism: Brachybacterium kimchii (Prokaryotes > Bacteria > Actinomycetota > Brachybacterium)
Genes are placed on KEGG's reference pathway by orthology. The organism may not use every step.

## Reaction sequence 1 (genes listed for only part of it)
1) D-Glucose 1-phosphate => UDP-glucose. Reaction R00289. No gene is listed for this step.
2) UDP-glucose => UDP-6-sulfoquinovose. UDP-glucose + Sulfite <=> UDP-6-sulfoquinovose + H2O (R05775, EC 3.13.1.1). Catalysed by UDP-sulfoquinovose synthase: M4486_18335.
3) UDP-6-sulfoquinovose + 1,2-Diacyl-sn-glycerol => Sulfoquinovosyldiacylglycerol. UDP-6-sulfoquinovose + 1,2-Diacyl-sn-glycerol <=> Sulfoquinovosyldiacylglycerol + UDP (R06867). Catalysed by sulfoquinovosyltransferase: M4486_18340.

## Further reactions
- 6-Sulfo-beta-D-quinovose <=> 6-Deoxy-6-sulfo-D-fructose (R10765, EC 5.3.1.31). Catalysed by sulfoquinovose isomerase: orn (M4486_02125).
- Links (2R)-3-Sulfolactate and 3-Sulfopyruvate. (2R)-3-Sulfolactate + NADP+ <=> 3-Sulfopyruvate + NADPH + H+ (R07137, EC 1.1.1.338). Catalysed by (2R)-3-sulfolactate dehydrogenase (NADP+): M4486_12640.

The pathway described above: Sulfoquinovose metabolism - Brachybacterium kimchii
KEGG pathway bki00566
